Organism: Oryza sativa Japonica Group. Proteins placed by automatic annotation (unreviewed entries).

Member: molybdopterin molybdotransferase (EC 2.10.1.1); molybdopterin adenylyltransferase (EC 2.7.7.75). Genes: Os04g0661600 (C7J0Y1)
  adenylyl-molybdopterin + molybdate = Mo-molybdopterin + AMP + H(+) [RHEA:35047]
  molybdopterin + ATP + H(+) = adenylyl-molybdopterin + diphosphate [RHEA:31331]
Member: molybdopterin-synthase adenylyltransferase (EC 2.7.7.80); molybdopterin synthase sulfurtransferase (EC 2.8.1.11). Genes: MOCS3 (Os02g0804600, A0A0P0VQU2)
  [molybdopterin-synthase sulfur-carrier protein]-C-terminal Gly-Gly + ATP + H(+) = [molybdopterin-synthase sulfur-carrier protein]-C-terminal Gly-Gly-AMP + diphosphate [RHEA:43616]
  [molybdopterin-synthase sulfur-carrier protein]-C-terminal Gly-Gly-AMP + S-sulfanyl-L-cysteinyl-[cysteine desulfurase] + AH2 = [molybdopterin-synthase sulfur-carrier protein]-C-terminal-Gly-aminoethanethioate + L-cysteinyl-[cysteine desulfurase] + A + AMP + 2 H(+) [RHEA:48612]
Member: cyclic pyranopterin monophosphate synthase (EC 4.6.1.17). Genes: Os04g0460500 (Q7XTF2)
  (8S)-3',8-cyclo-7,8-dihydroguanosine 5'-triphosphate = cyclic pyranopterin phosphate + diphosphate [RHEA:49580]
Member: cyclic pyranopterin monophosphate synthase (EC 4.6.1.17); GTP 3',8-cyclase (EC 4.1.99.22). Genes: Os02g0258900 (Q0E297), Os12g0507000 (Q2QQ49)
  (8S)-3',8-cyclo-7,8-dihydroguanosine 5'-triphosphate = cyclic pyranopterin phosphate + diphosphate [RHEA:49580]
  GTP + AH2 + S-adenosyl-L-methionine = (8S)-3',8-cyclo-7,8-dihydroguanosine 5'-triphosphate + 5'-deoxyadenosine + L-methionine + A + H(+) [RHEA:49576]
Other members. Genes: B7EAV8, B7EQL1, Os02g0558300 (A0A0P0VKL3)

Pathway: molybdopterin biosynthesis (cofactor biosynthesis) in Oryza sativa Japonica Group.
